Pathway: RNA polymerase - Pseudoalteromonas nigrifaciens
KEGG pathway png03020
Organism: Pseudoalteromonas nigrifaciens (Prokaryotes > Bacteria > other Gammaproteobacteria > Pseudoalteromonas)
Projected from a reference pathway through KEGG orthologs, so not all of it need apply to this organism.
Class: Genetic Information Processing > Transcription

Genes
* rpoB (PNIG_a0258): DNA-directed RNA polymerase subunit beta [K03043; EC 2.7.7.6]
* rpoC (PNIG_a0259): DNA-directed RNA polymerase subunit beta' [K03046; EC 2.7.7.6]
* rpoA (PNIG_a3561): DNA-directed RNA polymerase subunit alpha [K03040; EC 2.7.7.6]
* rpoZ (PNIG_a3549): DNA-directed RNA polymerase subunit omega [K03060; EC 2.7.7.6]
